One subsystem of Pgriseofulvum (Penicillium-GEMs), a genome-scale metabolic model of Penicillium griseofulvum: 3 reactions and 3 genes.
The model file names no subsystems; reactions are grouped by the subsystem or pathway that their identifiers have in BiGG, VMH, KEGG or MetaCyc, so a group may be only a fragment of its pathway.

1. no name RXN-8442
   nicotinate + H+ + D-ribulose 1-phosphate => phosphate + beta-D-ribosylnicotinate  (CCO-CYTOSOL)
   Genes: KXG51159.1

2. no name ENZRXN-8583
   beta-nicotinamide D-ribonucleotide + H2O => phosphate + 1-(beta-D ribofuranosyl)nicotinamide  (CCO-CYTOSOL)
   Genes: KXG53332.1

3. nicotinamide-beta-riboside hydrolase
   H2O + 1-(beta-D ribofuranosyl)nicotinamide => H+ + nicotinamide + D-ribofuranose  (CCO-CYTOSOL)
   Genes: KXG47014.1

Subsystem: pyridine nucleotide cycling (plants)